Peptidoglycan biosynthesis in Winogradskyella psychrotolerans RS-3

Class: Cell wall biogenesis. Proteins placed by automatic annotation (unreviewed entries).

Member: UDP-N-acetylmuramate dehydrogenase (EC 1.3.1.98). Genes: murB (ADIWIN_0822, S7VVI1)
  UDP-N-acetyl-alpha-D-muramate + NADP(+) = UDP-N-acetyl-3-O-(1-carboxyvinyl)-alpha-D-glucosamine + NADPH + H(+) [RHEA:12248]
Member: glutamate racemase (EC 5.1.1.3). Genes: murI (ADIWIN_3272, S7VPH7)
  L-glutamate = D-glutamate [RHEA:12813]
Member: UDP-N-acetylmuramoyl-L-alanine--D-glutamate ligase (EC 6.3.2.9). Genes: murD (ADIWIN_0172, S7XFP9)
  UDP-N-acetyl-alpha-D-muramoyl-L-alanine + D-glutamate + ATP = UDP-N-acetyl-alpha-D-muramoyl-L-alanyl-D-glutamate + ADP + phosphate + H(+) [RHEA:16429]
Member: UDP-N-acetylglucosamine 1-carboxyvinyltransferase (EC 2.5.1.7). Genes: murA (ADIWIN_1519, S7X383)
  phosphoenolpyruvate + UDP-N-acetyl-alpha-D-glucosamine = UDP-N-acetyl-3-O-(1-carboxyvinyl)-alpha-D-glucosamine + phosphate [RHEA:18681]
Member: UDP-N-acetylmuramate--L-alanine ligase (EC 6.3.2.8). Genes: murC (ADIWIN_0169, S7VWZ4)
  UDP-N-acetyl-alpha-D-muramate + L-alanine + ATP = UDP-N-acetyl-alpha-D-muramoyl-L-alanine + ADP + phosphate + H(+) [RHEA:23372]
Member: UDP-N-acetylmuramoyl-L-alanyl-D-glutamate--2,6-diaminopimelate ligase (EC 6.3.2.13). Genes: murE (ADIWIN_0175, S7VXF3)
  UDP-N-acetyl-alpha-D-muramoyl-L-alanyl-D-glutamate + meso-2,6-diaminopimelate + ATP = UDP-N-acetyl-alpha-D-muramoyl-L-alanyl-gamma-D-glutamyl-meso-2,6-diaminopimelate + ADP + phosphate + H(+) [RHEA:23676]
Member: peptidoglycan glycosyltransferase (EC 2.4.99.28). Genes: mtgA (ADIWIN_2572, S7VSR4)
  [GlcNAc-(1->4)-Mur2Ac(oyl-L-Ala-gamma-D-Glu-L-Lys-D-Ala-D-Ala)](n)-di-trans,octa-cis-undecaprenyl diphosphate + beta-D-GlcNAc-(1->4)-Mur2Ac(oyl-L-Ala-gamma-D-Glu-L-Lys-D-Ala-D-Ala)-di-trans,octa-cis-undecaprenyl diphosphate = [GlcNAc-(1->4)-Mur2Ac(oyl-L-Ala-gamma-D-Glu-L-Lys-D-Ala-D-Ala)](n+1)-di-trans,octa-cis-undecaprenyl diphosphate + di-trans,octa-cis-undecaprenyl diphosphate + H(+) [RHEA:23708]
Member: UDP-N-acetylmuramoyl-tripeptide--D-alanyl-D-alanine ligase (EC 6.3.2.10). Genes: ADIWIN_1935 (S7X2B8)
  D-alanyl-D-alanine + UDP-N-acetyl-alpha-D-muramoyl-L-alanyl-gamma-D-glutamyl-meso-2,6-diaminopimelate + ATP = UDP-N-acetyl-alpha-D-muramoyl-L-alanyl-gamma-D-glutamyl-meso-2,6-diaminopimeloyl-D-alanyl-D-alanine + ADP + phosphate + H(+) [RHEA:28374]
Member: phospho-N-acetylmuramoyl-pentapeptide-transferase (EC 2.7.8.13). Genes: mraY (ADIWIN_0173, S7X6W4)
  UDP-N-acetyl-alpha-D-muramoyl-L-alanyl-gamma-D-glutamyl-meso-2,6-diaminopimeloyl-D-alanyl-D-alanine + di-trans,octa-cis-undecaprenyl phosphate = di-trans,octa-cis-undecaprenyl diphospho-N-acetyl-alpha-D-muramoyl-L-alanyl-D-glutamyl-meso-2,6-diaminopimeloyl-D-alanyl-D-alanine + UMP [RHEA:28386]
Member: undecaprenyldiphospho-muramoylpentapeptide beta-N-acetylglucosaminyltransferase (EC 2.4.1.227). Genes: murG (ADIWIN_0170, S7VXF2)
  di-trans,octa-cis-undecaprenyl diphospho-N-acetyl-alpha-D-muramoyl-L-alanyl-D-glutamyl-meso-2,6-diaminopimeloyl-D-alanyl-D-alanine + UDP-N-acetyl-alpha-D-glucosamine = di-trans,octa-cis-undecaprenyl diphospho-[N-acetyl-alpha-D-glucosaminyl-(1->4)]-N-acetyl-alpha-D-muramoyl-L-alanyl-D-glutamyl-meso-2,6-diaminopimeloyl-D-alanyl-D-alanine + UDP + H(+) [RHEA:31227]
Other members. Genes: ADIWIN_1149 (S7X427)
